A KEGG organism pathway
Organism: Neobacillus cucumis (Prokaryotes > Bacteria > Bacilli > Neobacillus)
The steps and any description are KEGG's general ones. This genome's genes are matched to them by orthology.

Reaction sequence 1:
1) Phosphatidate => CDP-diacylglycerol. CTP + Phosphatidate <=> Diphosphate + CDP-diacylglycerol (R01799, EC 2.7.7.41). Catalysed by phosphatidate cytidylyltransferase: QNK12_09080.
2) CDP-diacylglycerol => Phosphatidylserine. CDP-diacylglycerol + L-Serine <=> CMP + Phosphatidylserine (R01800, EC 2.7.8.8). Catalysed by CDP-diacylglycerol---serine O-phosphatidyltransferase: pssA (QNK12_11535), pssA (QNK12_11545), pssA (QNK12_23450), pssA (QNK12_29175).
3) Phosphatidylserine => Phosphatidylethanolamine. Phosphatidylserine <=> Phosphatidylethanolamine + CO2 (R02055, EC 4.1.1.65). Catalysed by phosphatidylserine decarboxylase: QNK12_23445.

Further reactions:
  1,2-Diacyl-sn-glycerol => Phosphatidate. ATP + 1,2-Diacyl-sn-glycerol <=> ADP + Phosphatidate (R02240, EC 2.7.1.107). Catalysed by diacylglycerol kinase (ATP): QNK12_01840.
  sn-Glycero-3-phosphocholine => sn-Glycerol 3-phosphate + Choline. sn-Glycero-3-phosphocholine + H2O <=> Choline + sn-Glycerol 3-phosphate (R01030, EC 3.1.4.46). Catalysed by glycerophosphoryl diester phosphodiesterase: QNK12_03725, QNK12_22645.
  sn-Glycerol 3-phosphate <=> Glycerone phosphate. sn-Glycerol 3-phosphate + NAD+ <=> Glycerone phosphate + NADH + H+ (R00842, EC 1.1.1.94). Catalysed by glycerol-3-phosphate dehydrogenase (NAD(P)+): QNK12_22045.
  1-Acyl-sn-glycerol 3-phosphate => Phosphatidate. Phosphatidate + CoA <=> 1-Acyl-sn-glycerol 3-phosphate + Acyl-CoA (R02241, EC 2.3.1.51). Catalysed by 1-acyl-sn-glycerol-3-phosphate acyltransferase: QNK12_22155.
  sn-Glycerol 1-phosphate => Heptaprenylglyceryl phosphate. sn-Glycerol 1-phosphate + all-trans-Heptaprenyl diphosphate <=> Heptaprenylglyceryl phosphate + Diphosphate (R12699, EC 2.5.1.-). Catalysed by heptaprenylglyceryl phosphate synthase: QNK12_01705.
  Heptaprenylglycerol => Diacetylheptaprenylglycerol. Heptaprenylglycerol + 2 Acetyl-CoA <=> Diacetylheptaprenylglycerol + 2 CoA (R12701, EC 2.3.1.-). Catalysed by heptaprenylglycerol acetyltransferase: QNK12_26685.
  sn-Glycerol 3-phosphate <=> Glycerone phosphate. sn-Glycerol 3-phosphate + NADP+ <=> Glycerone phosphate + NADPH + H+ (R00844, EC 1.1.1.94). Catalysed by glycerol-3-phosphate dehydrogenase (NAD(P)+): QNK12_22045.
  sn-Glycerol 3-phosphate <=> Glycerone phosphate. sn-Glycerol 3-phosphate + FAD <=> Glycerone phosphate + FADH2 (R00848, EC 1.1.5.3). Catalysed by glycerol-3-phosphate dehydrogenase: QNK12_08115.
  sn-Glycerol 3-phosphate => CDP-glycerol. CTP + sn-Glycerol 3-phosphate <=> Diphosphate + CDP-glycerol (R00856, EC 2.7.7.39). Catalysed by glycerol-3-phosphate cytidylyltransferase: tagD (QNK12_26950), tagD (QNK12_27000).
  sn-Glycerol 3-phosphate => 1-Acyl-sn-glycerol 3-phosphate. Acyl phosphate + sn-Glycerol 3-phosphate <=> 1-Acyl-sn-glycerol 3-phosphate + Orthophosphate (R12241, EC 2.3.1.275). Catalysed by acyl phosphate:glycerol-3-phosphate acyltransferase: plsY (QNK12_01835), plsY (QNK12_17010).
  Ethanolamine <=> Acetaldehyde. Ethanolamine <=> Acetaldehyde + Ammonia (R00749, EC 4.3.1.7). Catalysed by ethanolamine ammonia-lyase large subunit: QNK12_19105; ethanolamine ammonia-lyase small subunit: eutC (QNK12_19100); ethanolamine utilization protein EutA: QNK12_19110.
  sn-Glycero-3-phosphoethanolamine => Ethanolamine + sn-Glycerol 3-phosphate. sn-Glycero-3-phosphoethanolamine + H2O <=> Ethanolamine + sn-Glycerol 3-phosphate (R01470, EC 3.1.4.46). Catalysed by glycerophosphoryl diester phosphodiesterase: QNK12_03725, QNK12_22645.
  CDP-diacylglycerol => Phosphatidylglycerophosphate. CDP-diacylglycerol + sn-Glycerol 3-phosphate <=> CMP + Phosphatidylglycerophosphate (R01801, EC 2.7.8.5). Catalysed by CDP-diacylglycerol---glycerol-3-phosphate 3-phosphatidyltransferase: pgsA (QNK12_09270).
  Phosphatidylglycerophosphate => Phosphatidylglycerol. Phosphatidylglycerophosphate + H2O <=> Phosphatidylglycerol + Orthophosphate (R02029, EC 3.1.3.27). Catalysed by phosphatidylglycerophosphatase: QNK12_23435.
  Phosphatidylglycerol => Cardiolipin. 2 Phosphatidylglycerol <=> Cardiolipin + Glycerol (R07390, EC 2.7.8.-). Catalysed by cardiolipin synthase A/B: cls (QNK12_06915), cls (QNK12_30040), cls (QNK12_30435).

Other genes on the map:
  QNK12_24730: alpha/beta hydrolase [K01048; EC 3.1.1.5]

Compounds on the reference map, across all species:
Acyl-CoA; L-Serine; Acetaldehyde; sn-Glycerol 3-phosphate; Glycerone phosphate; Choline; Phosphatidylcholine; Ethanolamine; CDP-diacylglycerol; CDP-choline; Phosphatidylglycerol; Ethanolamine phosphate; Phosphatidylethanolamine; Phosphatidate; CDP-glycerol; CDP-ethanolamine; Choline phosphate; sn-Glycerol 1-phosphate; 1,2-Diacyl-sn-glycerol; sn-Glycero-3-phosphocholine; 1-Acyl-sn-glycerol 3-phosphate; 1-Phosphatidyl-D-myo-inositol; N-Methylethanolamine phosphate; sn-Glycero-3-phosphoethanolamine; Phosphatidyl-N-methylethanolamine; Acetylcholine; Phosphatidylserine; Acylglycerone phosphate; 1-Acylglycerophosphoinositol; L-Serine-phosphoethanolamine; Phosphatidylglycerophosphate; 2-Acyl-sn-glycerol 3-phosphate; 1-Acyl-sn-glycero-3-phosphocholine; 2-Acyl-sn-glycero-3-phosphocholine; Phosphatidyl-N-dimethylethanolamine; 1-Acyl-sn-glycero-3-phosphoethanolamine; 3-(O-Geranylgeranyl)-sn-glycerol 1-phosphate; 2,3-Bis-(O-geranylgeranyl)-sn-glycerol 1-phosphate; 2-Acyl-sn-glycero-3-phosphoethanolamine; 2-Acyl-sn-glycero-3-phosphoserine; Aminoacyl-phosphatidylglycerol; Cardiolipin; Triethanolamine; Diethanolamine; Phosphodimethylethanolamine; CDP-2,3-bis-(O-geranylgeranyl)-sn-glycerol; 1-Acyl-sn-glycero-3-phosphoserine; 1-Acyl-sn-glycero-3-phosphoglycerol; Monolysocardiolipin; Diacylglycerylhomoserine; Diacylglyceryl-N,N,N-trimethylhomoserine; 2,3-Bis-(O-geranylgeranyl)-sn-glycero-1-phospho-L-serine; 2,3-Bis-(O-phytanyl)-sn-glycerol 1-phosphate; Heptaprenylglyceryl phosphate; Heptaprenylglycerol; Diacetylheptaprenylglycerol

Name of this pathway: Glycerophospholipid metabolism - Neobacillus cucumis
KEGG pathway ncm00564
Class: Metabolism > Lipid metabolism

Modules complete in this genome:
  Phosphatidylethanolamine (PE) biosynthesis, PA => PS => PE (M00093)

Related pathways:
  Glycolysis / Gluconeogenesis; Glycine, serine and threonine metabolism; Glycerolipid metabolism; Inositol phosphate metabolism; Pyruvate metabolism
